Pathway: Vancomycin resistance - Sulfuricaulis limicola
KEGG pathway slim01502
Organism: Sulfuricaulis limicola (Prokaryotes > Bacteria > other Gammaproteobacteria > Sulfuricaulis)
Derived from the reference map by orthology, which does not show that the pathway is active here.
Class: Human Diseases > Drug resistance: antimicrobial

Vancomycin (VCM) is a glycopeptide antibiotic agent that inhibits the synthesis of peptidolgycan in the production of bacterial cell walls. It is active in most Gram-positive bacteria and acts by binding to the D-Ala-D-Ala C-terminus of pentapeptide, thus blocking the addition of subunits to the peptidoglycan backbone. The resistance to VCM was first described among enterococci in the late 1980s in Europe. Subsequently, vancomycin-resistant enteococci (VRE) have been observed in many countries. The genes encoding resistance are carried on plasmids that can tranfer themselves from cell to cell and on tranponsons that can jump from plamids to the chromosome. Up to now, at least six resistance operon types are characterized, namely VanA, VanB, VanC, VanD, VanE and VanG. The VanA and VanB operons are detected on plasmids or in the chromosome, whereas the rest are found in the chromosome. In addition, Streptomyces, which is non-pathogenic, non-glycopeptide-producing actinomycete, also shows high-level resistance to VCM. In Streptomyces, novel genes (vanK and vanJ) are characterized with no counterparts found in the resistance clusters of pathogenic bacteria. The expression of vancomycin resistance pathway is induced by the VanS-VanR two component system, and D-Ala-D-Lac or D-Ala-D-Ser dipsipeptides are formed in place of D-Ala-D-Ala dipeptide. Thus, VCM cannot bind to pentadepsipeptide[D-Lac] or pentadepsipeptide[D-Ser]. The D-Ala-D-Lac variation shows high levels of resistance to VCM, especially in VanA type, wheras the D-Ala-D-Ser variation shows low levels of resistance. The modified pepidoglycan can interact with cross-linking enzymes (PBPs), thus cell wall is successfully formed.

Genes
SCL_0554: D-alanine--D-alanine ligase [K01921; EC 6.3.2.4]
SCL_1902: D-alanine--D-alanine ligase [K01921; EC 6.3.2.4]
SCL_1317: alanine racemase [K01775; EC 5.1.1.1]
SCL_0547: UDP-N-acetylmuramoyl-tripeptide--D-alanyl-D-alanine ligase [K01929; EC 6.3.2.10]
SCL_0548: phospho-N-acetylmuramoyl-pentapeptide-transferase [K01000; EC 2.7.8.13]
SCL_0551: UDP-diphospho-muramoylpentapeptide beta-N-acetylglucosaminyltransferase [K02563; EC 2.4.1.227]
